Organism: Chromohalobacter israelensis DSM 3043. Proteins placed by automatic annotation (unreviewed entries).

Sub-pathway: (S)-tetrahydrodipicolinate from L-aspartate
Step 1 of 4: aspartate kinase (EC 2.7.2.4). Genes: Csal_0626 (Q1QZX0)
  L-aspartate + ATP = 4-phospho-L-aspartate + ADP [RHEA:23776]
Step 2 of 4: aspartate-semialdehyde dehydrogenase (EC 1.2.1.11). Genes: asd (Csal_2450, Q1QUR1)
  L-aspartate 4-semialdehyde + phosphate + NADP(+) = 4-phospho-L-aspartate + NADPH + H(+) [RHEA:24284]

Sub-pathway: L-lysine from DL-2,6-diaminopimelate
Step 1 of 1: diaminopimelate decarboxylase (EC 4.1.1.20). Genes: lysA (Csal_3112, Q1QSV2)
  meso-2,6-diaminopimelate + H(+) = L-lysine + CO2 [RHEA:15101]

Sub-pathway: LL-2,6-diaminopimelate from (S)-tetrahydrodipicolinate (succinylase route)
Step 1 of 3: 2,3,4,5-tetrahydropyridine-2,6-dicarboxylate N-succinyltransferase (EC 2.3.1.117). Genes: dapD (Csal_0558, Q1R038)
  (S)-2,3,4,5-tetrahydrodipicolinate + succinyl-CoA + H2O = (S)-2-succinylamino-6-oxoheptanedioate + CoA [RHEA:17325]

Pathway: L-lysine biosynthesis via DAP pathway (amino-acid biosynthesis) in Chromohalobacter israelensis DSM 3043.
